EMBL GEMs Azorhizobium caulinodans ORS 571: Transport
Organism: Azorhizobium caulinodans ORS 571
77 reactions and 94 genes.
The model file names no subsystems; reactions are grouped by the subsystem or pathway that their identifiers have in BiGG, VMH, KEGG or MetaCyc, so a group may be only a fragment of its pathway.

reaction | equation | compartment | EC | gene rule | PMID
2 Phosphoglycolate transport inout via proton symport | H+ [extracellular space] + 2-Phosphoglycolate [extracellular space] <-> 2-Phosphoglycolate [cytosol] + H+ [cytosol] | several | - | - | -
L-alanine transport via ABC system | ATP [cytosol] + H2O [cytosol] + L-Alanine [extracellular space] -> ADP [cytosol] + L-Alanine [cytosol] + H+ [cytosol] + Phosphate [cytosol] | several | - | WP_012171526.1 and WP_043878730.1 and WP_043879490.1 and WP_043879805.1 and WP_070097016.1 | -
L-arabinose transport via proton symport | L-Arabinose [extracellular space] + H+ [extracellular space] <-> L-Arabinose [cytosol] + H+ [cytosol] | several | - | WP_012170432.1 or WP_081434038.1 | -
L-aspartate transport via ABC system | ATP [cytosol] + H2O [cytosol] + L-Aspartate [extracellular space] -> ADP [cytosol] + L-Aspartate [cytosol] + H+ [cytosol] + Phosphate [cytosol] | several | 3.6.3.21 | WP_012170453.1 and WP_012170454.1 and WP_043879170.1 and WP_043879171.1 | -
Butanesulfonate transport via ABC system | ATP [cytosol] + H2O [cytosol] + Butanesulfonate [extracellular space] -> ADP [cytosol] + H+ [cytosol] + Phosphate [cytosol] + Butanesulfonate [cytosol] | several | - | WP_012171687.1 and WP_052285965.1 and WP_081434014.1 | -
Cadmium transport out via ABC system | ATP [cytosol] + Cadmium [cytosol] + H2O [cytosol] -> ADP [cytosol] + H+ [cytosol] + Phosphate [cytosol] + Cadmium [extracellular space] | several | 3.6.3.46 | WP_043879105.1 | -
Cadminum transport out via antiport | Cadmium [cytosol] + H+ [extracellular space] + Potassium [extracellular space] -> H+ [cytosol] + Potassium [cytosol] + Cadmium [extracellular space] | several | - | WP_012171980.1 | -
Choline sulfate transport in via ABC system | ATP [cytosol] + H2O [cytosol] + Choline sulfate [extracellular space] -> ADP [cytosol] + H+ [cytosol] + Phosphate [cytosol] + Choline sulfate [cytosol] | several | - | - | -
Citrate transport in via Ni complex | Citrate [extracellular space] + H+ [extracellular space] + Nickel [extracellular space] -> Citrate [cytosol] + H+ [cytosol] + Nickel [cytosol] | several | - | - | -
Chromate transport out via proton antiport | H+ [extracellular space] + Chromate [cytosol] -> H+ [cytosol] + Chromate [extracellular space] | several | - | WP_070096997.1 | -
Diacetyl transport out via proton antiport | H+ [extracellular space] + Diacetyl [cytosol] -> H+ [cytosol] + Diacetyl [extracellular space] | several | - | - | -
Dextrin transport in via proton symport | H+ [extracellular space] + Dextrin [extracellular space] -> H+ [cytosol] + Dextrin [cytosol] | several | - | - | -
Ethanesulfonate transport via ABC system | ATP [cytosol] + H2O [cytosol] + Ethanesulfonate [extracellular space] -> ADP [cytosol] + H+ [cytosol] + Phosphate [cytosol] + Ethanesulfonate [cytosol] | several | - | WP_012171687.1 and WP_052285965.1 and WP_081434014.1 | -
Iron (II) transport via ABC system | ATP [cytosol] + H2O [cytosol] + Fe2+ [extracellular space] -> ADP [cytosol] + Fe2+ [cytosol] + H+ [cytosol] + Phosphate [cytosol] | several | - | WP_012172661.1 or (WP_012171731.1 and WP_081434140.1) | -
Iron (III) transport via ABC system | ATP [cytosol] + H2O [cytosol] + Fe3+ [extracellular space] -> ADP [cytosol] + Fe3+ [cytosol] + H+ [cytosol] + Phosphate [cytosol] | several | 3.6.3.30 | WP_012171731.1 and WP_081434140.1 | -
Ferric iron uptake, plasma membrane | Fe3+ [extracellular space] -> Fe3+ [cytosol] | several | - | WP_012169962.1 | -
Folate transport via proton simport | H+ [extracellular space] + Folate [extracellular space] <-> H+ [cytosol] + Folate [cytosol] | several | - | - | -
D-fructose transport via PEP:Pyr PTS | Phosphoenolpyruvate [cytosol] + D-Fructose [extracellular space] -> D-Fructose 1-phosphate [cytosol] + Pyruvate [cytosol] | several | - | WP_012168875.1 or (WP_012168875.1 and WP_012173010.1 and WP_081434068.1) | -
Fumarate reversible transport via symport | Fumarate [extracellular space] + H+ [extracellular space] <-> Fumarate [cytosol] + H+ [cytosol] | several | - | WP_043879009.1 or WP_043879901.1 | -
D-galactonate transport via proton symport, reversible | D-Galactonate [extracellular space] + H+ [extracellular space] <-> D-Galactonate [cytosol] + H+ [cytosol] | several | - | - | -
Galactarate transport in via proton symport | H+ [extracellular space] + D Galactarate [extracellular space] -> H+ [cytosol] + D Galactarate [cytosol] | several | - | WP_012171164.1 | -
D galactose transport in via proton symport | D-Galactose [extracellular space] + H+ [extracellular space] -> D-Galactose [cytosol] + H+ [cytosol] | several | - | WP_012169786.1 or WP_012170432.1 or WP_070097028.1 | -
D-galacturonate transport via proton symport, reversible | D-Galacturonate [extracellular space] + H+ [extracellular space] <-> D-Galacturonate [cytosol] + H+ [cytosol] | several | - | WP_012168638.1 or WP_043879883.1 | -
D-glucose transport via ABC system | ATP [cytosol] + H2O [cytosol] + D-Glucose [extracellular space] -> ADP [cytosol] + D-Glucose [cytosol] + H+ [cytosol] + Phosphate [cytosol] | several | 3.6.3.17 | WP_043879710.1 and WP_043880087.1 and WP_043880608.1 | -
D-glucuronate transport via proton symport, reversible | D-Glucuronate [extracellular space] + H+ [extracellular space] <-> D-Glucuronate [cytosol] + H+ [cytosol] | several | - | WP_012168638.1 or WP_043879883.1 | -
L-glutamine transport via ABC system | ATP [cytosol] + H2O [cytosol] + L-Glutamine [extracellular space] -> ADP [cytosol] + L-Glutamine [cytosol] + H+ [cytosol] + Phosphate [cytosol] | several | 3.6.3.21 | WP_012171012.1 and WP_043879148.1 and WP_043879210.1 and WP_043879626.1 | -
L-glutamate transport via ABC system | ATP [cytosol] + H2O [cytosol] + L-Glutamate [extracellular space] -> ADP [cytosol] + L-Glutamate [cytosol] + H+ [cytosol] + Phosphate [cytosol] | several | 3.6.3.21 | (WP_012169348.1 and WP_012172394.1) or (WP_012170453.1 and WP_012170454.1 and WP_043879170.1 and WP_043879171.1) | -
Glycine transport via ABC system | ATP [cytosol] + H2O [cytosol] + Glycine [periplasm] -> ADP [cytosol] + Glycine [cytosol] + H+ [cytosol] + Phosphate [cytosol] | several | - | WP_012170113.1 and WP_012170114.1 and WP_012170115.1 and WP_043879083.1 | -
Glycine betaine transport via proton symport, reversible | Glycine betaine [extracellular space] + H+ [extracellular space] <-> Glycine betaine [cytosol] + H+ [cytosol] | several | - | - | -
Sn-Glycerol 3-phosphate transport via ABC system | ATP [cytosol] + H2O [cytosol] + Glycerol 3-phosphate [extracellular space] -> ADP [cytosol] + Glycerol 3-phosphate [cytosol] + H+ [cytosol] + Phosphate [cytosol] | several | 3.6.3.20 | WP_012172728.1 and WP_012172914.1 and WP_012172915.1 and WP_043879762.1 | -
Glycerol transport via uniport (facilitated diffusion) | Glycerol [extracellular space] -> Glycerol [cytosol] | several | - | WP_012171235.1 | -
Hexanesulfonate transport via ABC system | ATP [cytosol] + H2O [cytosol] + Hexanesulfonate [extracellular space] -> ADP [cytosol] + H+ [cytosol] + Phosphate [cytosol] + Hexanesulfonate [cytosol] | several | - | WP_012171687.1 and WP_052285965.1 and WP_081434014.1 | -
Mercury transport | Hg2+ [extracellular space] <-> Hg2+ [cytosol] | several | - | - | -
Ydroxyphenylacetate transport in via proton symporter | H+ [extracellular space] + 4-Hydroxyphenylacetate [extracellular space] <-> H+ [cytosol] + 4-Hydroxyphenylacetate [cytosol] | several | - | WP_043879261.1 | -
L-isoleucine transport via ABC system | ATP [cytosol] + H2O [cytosol] + L-Isoleucine [extracellular space] -> ADP [cytosol] + H+ [cytosol] + L-Isoleucine [cytosol] + Phosphate [cytosol] | several | - | WP_012171526.1 and WP_043878730.1 and WP_043879490.1 and WP_043879805.1 and WP_070097016.1 | -
Isethionate transport via ABC system | ATP [cytosol] + H2O [cytosol] + Isethionate [extracellular space] -> ADP [cytosol] + H+ [cytosol] + Phosphate [cytosol] + Isethionate [cytosol] | several | - | WP_012171687.1 and WP_052285965.1 and WP_081434014.1 | -
Potassium ABC transporter | ATP [cytosol] + H2O [cytosol] + Potassium [extracellular space] -> ADP [cytosol] + H+ [cytosol] + Potassium [cytosol] + Phosphate [cytosol] | several | 3.6.3.12 | WP_012170093.1 and WP_012170094.1 and WP_012170095.1 | -
Potassium transport via uniport (facilitated diffusion) | Potassium [extracellular space] -> Potassium [cytosol] | several | - | WP_043879156.1 | -
Cysteate transport via ABC system | ATP [cytosol] + H2O [cytosol] + L-Cysteate [extracellular space] -> ADP [cytosol] + H+ [cytosol] + Phosphate [cytosol] + L-Cysteate [cytosol] | several | - | WP_012171687.1 and WP_052285965.1 and WP_081434014.1 | -
L-leucine transport via ABC system | ATP [cytosol] + H2O [cytosol] + L-Leucine [extracellular space] -> ADP [cytosol] + H+ [cytosol] + L-Leucine [cytosol] + Phosphate [cytosol] | several | - | (WP_012171466.1 and WP_012171467.1 and WP_012171468.1 and WP_012171469.1 and WP_043878729.1) or (WP_012171526.1 and WP_043878730.1 and WP_043879490.1 and WP_043879805.1 and WP_070097016.1) | -
L lysine transport out via proton antiport reversible | L-Lysine [cytosol] + H+ [extracellular space] -> H+ [cytosol] + L-Lysine [extracellular space] | several | - | WP_012170854.1 | -
L malate reversible transport via proton symport | H+ [extracellular space] + L-Malate [extracellular space] <-> H+ [cytosol] + L-Malate [cytosol] | several | - | WP_043879009.1 or WP_043879901.1 | -
Maltose transport via ABC system | ATP [cytosol] + H2O [cytosol] + Maltose [extracellular space] -> ADP [cytosol] + H+ [cytosol] + Maltose [cytosol] + Phosphate [cytosol] | several | 3.6.3.19 | WP_043879710.1 and WP_043880087.1 and WP_043880608.1 | -
MALTHPabc | ATP [cytosol] + H2O [cytosol] + Maltoheptaose [extracellular space] -> ADP [cytosol] + H+ [cytosol] + Maltoheptaose [cytosol] + Phosphate [cytosol] | several | - | WP_043879710.1 and WP_043880087.1 and WP_043880608.1 | -
D-mannose transport via PEP:Pyr PTS | Phosphoenolpyruvate [cytosol] + D-Mannose [extracellular space] -> D-Mannose 6-phosphate [cytosol] + Pyruvate [cytosol] | several | - | WP_012168875.1 and WP_012173010.1 and WP_081434068.1 | -
L-methionine transport via ABC system | ATP [cytosol] + H2O [cytosol] + L-Methionine [extracellular space] -> ADP [cytosol] + H+ [cytosol] + L-Methionine [cytosol] + Phosphate [cytosol] | several | - | WP_012172215.1 and WP_012172216.1 and WP_043880522.1 | -
Magnesium transport via ABC system | ATP [cytosol] + H2O [cytosol] + Magnesium [extracellular space] -> ADP [cytosol] + H+ [cytosol] + Magnesium [cytosol] + Phosphate [cytosol] | several | 3.6.3.2 | WP_012171507.1 | -
Magnesium transport in/out via permease (no H+) | Magnesium [extracellular space] -> Magnesium [cytosol] | several | - | WP_012171580.1 or WP_043879412.1 or WP_052285904.1 | -
Manganese transport in via proton symport | H+ [extracellular space] + Mn2+ [extracellular space] -> H+ [cytosol] + Mn2+ [cytosol] | several | - | WP_012171818.1 | -
Methanesulfonate transport via ABC system | ATP [cytosol] + H2O [cytosol] + Methanesulfonate [extracellular space] -> ADP [cytosol] + H+ [cytosol] + Methanesulfonate [cytosol] + Phosphate [cytosol] | several | - | WP_012171687.1 and WP_052285965.1 and WP_081434014.1 | -
Sodium proton antiporter (H:NA is 2) | Sodium [cytosol] + 2 H+ [extracellular space] -> 2 H+ [cytosol] + Sodium [extracellular space] | several | - | WP_012169854.1 | -
O-antigen unit (O5) translocase | H+ [periplasm] + Undecaprenyl diphosphate galactose-rhamnose-mannose-abequose-acetyl [cytosol] -> H+ [cytosol] + Undecaprenyl diphosphate galactose-rhamnose-mannose-abequose-acetyl [periplasm] | several | - | - | -
O-antigen unit (O5) translocase | Undecaprenyl diphosphate galactose-rhamnose-mannose-abequose-acetyl [periplasm] -> Undecaprenyl diphosphate galactose-rhamnose-mannose-abequose-acetyl [extracellular space] | several | - | - | -
PACt2r | H+ [extracellular space] + Phenylacetic acid [extracellular space] <-> H+ [cytosol] + Phenylacetic acid [cytosol] | several | - | - | -
Phosphate transport via ABC system | ATP [cytosol] + H2O [cytosol] + Phosphate [extracellular space] -> ADP [cytosol] + H+ [cytosol] + 2 Phosphate [cytosol] | several | 3.6.3.27 | WP_012172554.1 and WP_012172555.1 and WP_012172556.1 and WP_043879659.1 | -
Phosphate transport in/out via three Na+ symporter | 3 Sodium [extracellular space] + Phosphate [extracellular space] -> 3 Sodium [cytosol] + Phosphate [cytosol] | several | - | WP_012171532.1 or WP_043879271.1 | -
Putrescine transport via ABC system | ATP [cytosol] + H2O [cytosol] + Putrescine [extracellular space] -> ADP [cytosol] + H+ [cytosol] + Phosphate [cytosol] + Putrescine [cytosol] | several | 3.6.3.31 | WP_012169993.1 and WP_012172040.1 and WP_012172042.1 and WP_043880483.1 | -
Agmatine/putrescine antiporter (periplasm) | Putrescine [cytosol] + Agmatine [periplasm] <-> Agmatine [cytosol] + Putrescine [periplasm] | several | - | WP_043878712.1 | -
D-ribose transport via ABC system | ATP [cytosol] + H2O [cytosol] + D-Ribose [extracellular space] -> ADP [cytosol] + H+ [cytosol] + Phosphate [cytosol] + D-Ribose [cytosol] | several | 3.6.3.17 | WP_043879710.1 and WP_043880087.1 and WP_043880608.1 | -
SKMt2 | H+ [extracellular space] + Shikimate [extracellular space] <-> H+ [cytosol] + Shikimate [cytosol] | several | - | WP_081434121.1 | -
Sulfate transport in via proton symport | H+ [extracellular space] + Sulfate [extracellular space] -> H+ [cytosol] + Sulfate [cytosol] | several | - | WP_012169286.1 | -
Sulfur diffusion | Sulfur [extracellular space] <-> Sulfur [cytosol] | several | - | none (spontaneous) | -
Sulfoacetate transport via ABC system | ATP [cytosol] + H2O [cytosol] + Sulfoacetate [extracellular space] -> ADP [cytosol] + H+ [cytosol] + Phosphate [cytosol] + Sulfoacetate [cytosol] | several | - | WP_012171687.1 and WP_052285965.1 and WP_081434014.1 | -
Sulfate transport via ABC system | ATP [cytosol] + H2O [cytosol] + Sulfate [extracellular space] -> ADP [cytosol] + H+ [cytosol] + Phosphate [cytosol] + Sulfate [cytosol] | several | 3.6.3.25 | WP_012168833.1 and WP_012169450.1 and WP_012172256.1 and WP_012172257.1 | -
Tartrate/succinate antiporter | Succinate [cytosol] + L-tartrate [extracellular space] <-> L-tartrate [cytosol] + Succinate [extracellular space] | several | - | WP_012171402.1 | -
Taurine transport via ABC system | ATP [cytosol] + H2O [cytosol] + Taurine [extracellular space] -> ADP [cytosol] + H+ [cytosol] + Phosphate [cytosol] + Taurine [cytosol] | several | 3.6.3.36 | WP_012171687.1 and WP_052285965.1 and WP_081434014.1 | -
Trehalose  transport via ABC system | ATP [cytosol] + H2O [cytosol] + Trehalose [extracellular space] -> ADP [cytosol] + H+ [cytosol] + Phosphate [cytosol] + Trehalose [cytosol] | several | - | WP_043879710.1 and WP_043880087.1 and WP_043880608.1 | -
Thiosulfate transport via ABC system | ATP [cytosol] + H2O [cytosol] + Thiosulfate [extracellular space] -> ADP [cytosol] + H+ [cytosol] + Phosphate [cytosol] + Thiosulfate [cytosol] | several | 3.6.3.25 | (WP_012168833.1 and WP_012169450.1 and WP_012172256.1 and WP_012172257.1) or (WP_012169450.1 and WP_012172256.1 and WP_012172257.1 and WP_043878903.1) | -
Urate permease | H+ [extracellular space] + Urate [extracellular space] <-> H+ [cytosol] + Urate [cytosol] | several | - | WP_012169321.1 | -
L-valine transport via ABC system | ATP [cytosol] + H2O [cytosol] + L-Valine [extracellular space] -> ADP [cytosol] + H+ [cytosol] + Phosphate [cytosol] + L-Valine [cytosol] | several | - | WP_012171526.1 and WP_043878730.1 and WP_043879490.1 and WP_043879805.1 and WP_070097016.1 | -
Xanthine transport in via proton symport | H+ [extracellular space] + Xanthine [extracellular space] -> H+ [cytosol] + Xanthine [cytosol] | several | - | WP_012168670.1 or WP_012169321.1 or WP_012170322.1 | -
Calcium transport inout via proton antiporter | Calcium [cytosol] + H+ [extracellular space] <-> H+ [cytosol] + Calcium [extracellular space] | several | - | WP_081434138.1 | -
Citrate transport in via Ca complex | Calcium [extracellular space] + Citrate [extracellular space] + H+ [extracellular space] -> Calcium [cytosol] + Citrate [cytosol] + H+ [cytosol] | several | - | WP_012169713.1 | -
Citrate transport in via Zn complex | Citrate [extracellular space] + H+ [extracellular space] + Zinc [extracellular space] -> Citrate [cytosol] + H+ [cytosol] + Zinc [cytosol] | several | - | - | -
Zinc transport out via antiport | Zinc [cytosol] + H+ [extracellular space] + Potassium [extracellular space] -> H+ [cytosol] + Potassium [cytosol] + Zinc [extracellular space] | several | - | WP_012171980.1 | -
Copper transport via ABC system | ATP [cytosol] + H2O [cytosol] + Cu2+ [extracellular space] -> ADP [cytosol] + Cu2+ [cytosol] + H+ [cytosol] + Phosphate [cytosol] | several | 3.6.3.4 | - | -
Copper export via ATPase | ATP [cytosol] + Cu2+ [cytosol] + H2O [cytosol] -> ADP [cytosol] + H+ [cytosol] + Phosphate [cytosol] + Cu2+ [extracellular space] | several | 3.6.3.4 | WP_012172814.1 | -

Genes: WP_043878712.1, WP_012171526.1, WP_043878730.1, WP_043879490.1, WP_043879805.1, WP_070097016.1, WP_012170432.1, WP_081434038.1, WP_012170453.1, WP_012170454.1, WP_043879170.1, WP_043879171.1, WP_012171687.1, WP_052285965.1, WP_081434014.1, WP_081434138.1, WP_043879105.1, WP_012171980.1, WP_012169713.1, WP_070096997.1, WP_012172814.1, WP_012172661.1, WP_012171731.1, WP_081434140.1, WP_012169962.1, WP_012168875.1, WP_012173010.1, WP_081434068.1, WP_043879009.1, WP_043879901.1, WP_012171164.1, WP_012169786.1, WP_070097028.1, WP_012168638.1, WP_043879883.1, WP_043879710.1, WP_043880087.1, WP_043880608.1, WP_012171012.1, WP_043879148.1, WP_043879210.1, WP_043879626.1, WP_012169348.1, WP_012172394.1, WP_012170113.1, WP_012170114.1, WP_012170115.1, WP_043879083.1, WP_012172728.1, WP_012172914.1, WP_012172915.1, WP_043879762.1, WP_012171235.1, WP_043879261.1, WP_012170093.1, WP_012170094.1, WP_012170095.1, WP_043879156.1, WP_012171466.1, WP_012171467.1, WP_012171468.1, WP_012171469.1, WP_043878729.1, WP_012170854.1, WP_012172215.1, WP_012172216.1, WP_043880522.1, WP_012171507.1, WP_012171580.1, WP_043879412.1, WP_052285904.1, WP_012171818.1, WP_012169854.1, WP_012172554.1, WP_012172555.1, WP_012172556.1, WP_043879659.1, WP_012171532.1, WP_043879271.1, WP_012169993.1, WP_012172040.1, WP_012172042.1, WP_043880483.1, WP_081434121.1, WP_012169286.1, WP_012168833.1, WP_012169450.1, WP_012172256.1, WP_012172257.1, WP_012171402.1, WP_043878903.1, WP_012169321.1, WP_012168670.1, WP_012170322.1